One subsystem of Path2Models BMID000000141837, a genome-scale metabolic model of Caldicellulosiruptor kronotskyensis (strain DSM 18902 / VKM B-2412 / 2002): 1 reaction and 1 gene.
The model assigns no subsystems; reactions are grouped by the KEGG pathway of their KEGG reaction, so a group may be only a fragment of its pathway. Arrows are two-way because the pipeline did not curate directions.

- H2O + all-trans-retinyl palmitate <=> H(+) + palmitate + all-trans-retinol in the intracellular. retinyl-palmitate palmitohydrolase (EC 3.1.1.-, 3.1.1.1, 3.1.1.13, 3.1.1.21, 3.1.1.3, 3.1.1.64), encoded by MetaCyc_GI5C_596_MONOMER.

Subsystem: Retinol metabolism